D-myo-inositol (1,4,5)-trisphosphate degradation

Organism: Zea mays CML322
Source: MaizeGDB_E2P2_CML322 E2P2 pathway table (computationally predicted pathway/genome database)

Identifier: PWY-6363
Pathway class: Cyclitol Degradation
Linked pathways: myo-inositol -> 3-phosphoinositide biosynthesis -> D-myo-inositol (1,4,5)-trisphosphate biosynthesis; D-myo-inositol (1,4,5)-trisphosphate -> D-myo-inositol (1,4,5)-trisphosphate biosynthesis
Evidence in the reference record: computational

Summary (from the reference record of this pathway):
Summary from MetaCyc: D-myo-inositol (1,4,5)-trisphosphate is a secondary messenger molecule used in signal transduction and lipid signaling in eukaryotic cells. It mediates the biological response of a large number of hormones and neurotransmitters in target cells by regulating calcium release from intracellular stores. D-myo-inositol (1,4,5)-trisphosphate is synthesized by hydrolysis of phosphatidylinositol 4,5-bisphosphate (PIP2), a phospholipid that is located in the plasma membrane, by the action of phospholipase C, as described in D-myo-inositol (1,4,5)-trisphosphate biosynthesis. Once formed, the levels of D-myo-inositol (1,4,5)-trisphosphate are tightly regulated by two mechanisms. In the first mechanism, which is described in this pathway, the compound is dephosphorylated in three successive steps, via D-myo-inositol (1,4)-bisphosphate and 1D-myo-inositol 4-monophosphate [PMID 6285891, 6095097], providing myo-inositol that can be recycled to the plasma membrane as posphatidylinositol. In the second mechanism, D-myo-inositol (1,4,5)-trisphosphate is phosphorylated further to generate additional phosphoinositol compounds, many of which play key roles in various cellular processes (see D-myo-inositol (1,3,4)-trisphosphate biosynthesis).

Reaction steps:
1. H2O + D-myo-inositol (1,4,5)-trisphosphate => D-myo-inositol (1,4)-bisphosphate + phosphate (EC 3.1.3.56; 3.1.3.56-RXN)
   enzyme: inositol-polyphosphate 5-phosphatase, encoded by Zm00025ab105550, Zm00025ab209520, Zm00025ab250910, Zm00025ab305090, Zm00025ab318060, Zm00025ab329640
2. D-myo-inositol (1,4)-bisphosphate + H2O => phosphate + 1D-myo-inositol 4-monophosphate (EC 3.1.3.57; 3.1.3.57-RXN)
   no enzyme is linked to this step in the database
3. 1D-myo-inositol 4-monophosphate + H2O => myo-inositol + phosphate (EC 3.1.3.25; RXN-10952)
   enzyme: inositol-phosphate phosphatase, encoded by Zm00025ab051290, Zm00025ab215420, Zm00025ab345840

Genes (9): Zm00025ab105550, Zm00025ab209520, Zm00025ab250910, Zm00025ab305090, Zm00025ab318060, Zm00025ab329640, Zm00025ab051290, Zm00025ab215420, Zm00025ab345840
